Thiamine metabolism - Liquorilactobacillus hordei
KEGG pathway lhw00730
Organism: Liquorilactobacillus hordei (Prokaryotes > Bacteria > Bacilli > Liquorilactobacillus)
The steps and any description are KEGG's general ones. This genome's genes are matched to them by orthology.
Class: Metabolism > Metabolism of cofactors and vitamins

Reactions
- Adenylyl-[sulfur-carrier protein] => Thiocarboxy-[sulfur-carrier protein]. [Enzyme]-S-sulfanylcysteine + Adenylyl-[sulfur-carrier protein] + Reduced acceptor <=> AMP + Thiocarboxy-[sulfur-carrier protein] + [Enzyme]-cysteine + Acceptor (R07461, EC 2.8.1.4). Catalysed by tRNA uracil 4-sulfurtransferase: BSQ49_04640.
- Thiamin monophosphate => Thiamine. Thiamin monophosphate + H2O <=> Thiamine + Orthophosphate (R02135, EC 3.1.3.100). Catalysed by ribosome biogenesis GTPase / thiamine phosphate phosphatase: BSQ49_07635.
- Thiamine => Thiamin diphosphate. ATP + Thiamine <=> AMP + Thiamin diphosphate (R00619, EC 2.7.6.2). Catalysed by thiamine pyrophosphokinase: BSQ49_07625.
- Thiamin diphosphate => Thiamin monophosphate. Thiamin diphosphate + H2O <=> Thiamin monophosphate + Orthophosphate (R00615, EC 3.6.1.-). Catalysed by ribosome biogenesis GTPase / thiamine phosphate phosphatase: BSQ49_07635.
- Thiamin diphosphate => Thiamin triphosphate. Thiamin diphosphate + ADP <=> Thiamin triphosphate + AMP (R11319, EC 2.7.4.3). Catalysed by adenylate kinase: BSQ49_01650.
- [Enzyme]-cysteine + L-Cysteine => [Enzyme]-S-sulfanylcysteine. [Enzyme]-cysteine + L-Cysteine <=> [Enzyme]-S-sulfanylcysteine + L-Alanine (R07460, EC 2.8.1.7). Catalysed by cysteine desulfurase: BSQ49_04635, BSQ49_07415.

Compounds on the reference map, across all species
NAD+; Pyridoxal phosphate; Pyruvate; Glycine; Thiamin diphosphate; L-Tyrosine; L-Cysteine; D-Glyceraldehyde 3-phosphate; Thiamine; Thiamin monophosphate; 4-Amino-5-hydroxymethyl-2-methylpyrimidine; Thiamine acetic acid; Thiamin triphosphate; Aminoimidazole ribotide; 5-(2-Hydroxyethyl)-4-methylthiazole; 4-Methyl-5-(2-phosphooxyethyl)thiazole; 4-Amino-2-methyl-5-(phosphooxymethyl)pyrimidine; 4-Amino-5-hydroxymethyl-2-methylpyrimidine diphosphate; Thiamine aldehyde; 1-Deoxy-D-xylulose 5-phosphate; Iminoglycine; Sulfur-carrier protein; [Enzyme]-cysteine; [Enzyme]-S-sulfanylcysteine; Adenylyl-[sulfur-carrier protein]; Thiocarboxy-[sulfur-carrier protein]; N-Formyl-4-amino-5-aminomethyl-2-methylpyrimidine; 2-[(2R,5Z)-2-Carboxy-4-methylthiazol-5(2H)-ylidene]ethyl phosphate; 2-(2-Carboxy-4-methylthiazol-5-yl)ethyl phosphate; 4-Amino-5-aminomethyl-2-methylpyrimidine; ADP-5-ethyl-4-methylthiazole-2-carboxylate

Related pathways
- Glycolysis / Gluconeogenesis; Purine metabolism; Glycine, serine and threonine metabolism; Cysteine and methionine metabolism; Phenylalanine, tyrosine and tryptophan biosynthesis; Vitamin B6 metabolism
